Synthesis of dolichyl-phosphate-glucose

Organism: Bos taurus
Source: Reactome R-BTA-480985; GO: protein N-linked glycosylation (GO:0006487)

Inferred computationally, by protein orthology, from the curated human pathway; names of forms and residue numbers follow that pathway's proteins.

Part of: Synthesis of substrates in N-glycan biosythesis

Steps in order:

Step 1: NUDT14 hydrolyses UDP-Glc to G1P and UMP
Reaction: H2O + UDP-Glc → G1P + UMP + 2 H+
Compartment: cytosol
Catalyst: NUDT14, UDP-sugar diphosphatase activity (EC 3.6.1.45)
Where:
  UDP-Glc = UDP-alpha-D-glucose(2-)
  G1P = alpha-D-glucose 1-phosphate(2-)
  UMP = uridine 5'-monophosphate(2-)
PMID: 12429023
Leads to: step 2

Step 2: Synthesis of dolichyl-phosphate-glucose
Reaction: DOLP [cytoplasmic side of endoplasmic reticulum membrane] + UDP-Glc [cytosol] → DbGP [cytoplasmic side of endoplasmic reticulum membrane] + UDP [cytosol]
Catalyst: ALG5 [endoplasmic reticulum membrane], dolichyl-phosphate beta-glucosyltransferase activity (EC 2.4.1.117)
Where:
  DOLP = dolichyl phosphate(2-)
  DbGP = dolichyl beta-D-glucosyl phosphate(1-)
PMID: 10359825

Members (2): ALG5, NUDT14